beta-Lactam resistance - Bremerella volcania
KEGG pathway bvo01501
Organism: Bremerella volcania (Prokaryotes > Bacteria > Planctomycetota > Bremerella)
Derived from the reference map by orthology, which does not show that the pathway is active here.
Class: Human Diseases > Drug resistance: antimicrobial

## Interactions and regulation (reference wiring, genes placed by orthology)
  Key: -> activation, -| inhibition, => induced expression, =| repressed expression, --- binding, -+- dissociation, ..> indirect effect, -/- lost interaction, ... state change.
  beta-Lactam antibiotics -| the complex of srpA + ttgI_3
  beta-Lactam antibiotics -> oppA group (oppA, dppB_2, dppC, oppD, oppF) (indirect effect)
  beta-Lactam antibiotics -> blaR1_2/blaR1_1
  blaR1_2/blaR1_1 -| blaI

## Genes
  oppA (Pan97_40280): Oligopeptide-binding protein OppA precursor [K15580]
  dppB_2 (Pan97_40290): Dipeptide transport system permease protein DppB [K15581]
  dppC (Pan97_40300): Dipeptide transport system permease protein DppC [K15582]
  oppD (Pan97_40310): Oligopeptide transport ATP-binding protein OppD [K15583]
  oppF (Pan97_40320): Oligopeptide transport ATP-binding protein OppF [K10823]
  blaR1_2 (Pan97_50380): Regulatory protein BlaR1 [K02172]
  blaR1_1 (Pan97_49820): Regulatory protein BlaR1 [K02172]
  blaI (Pan97_49810): Penicillinase repressor [K02171]
  srpA (Pan97_28220): Solvent efflux pump periplasmic linker SrpA precursor [K03585]
  ttgI_3 (Pan97_28240): Toluene efflux pump outer membrane protein TtgI precursor [K18139]
